EMBL GEMs Streptomyces indicus CGMCC 4 5727: Fatty Acid Degradation
Organism: Streptomyces indicus CGMCC 4 5727
3 reactions and 10 genes.
The model file names no subsystems; reactions are grouped by the subsystem or pathway that their identifiers have in BiGG, VMH, KEGG or MetaCyc, so a group may be only a fragment of its pathway.

1. Acyl-CoA dehydrogenase (butanoyl-CoA) (ACOAD1), EC 1.3.99.2
   Crotonoyl-CoA + H+ + NADH → Butanoyl-CoA + NAD+  (cytosol)
   Genes: WP_093608824.1 or WP_093615327.1 or WP_093615337.1 or WP_093617007.1 or WP_093617792.1 or WP_093617794.1

2. Acyl-CoA dehydrogenase (hexanoyl-CoA) (ACOAD2), EC 1.3.1.44
   H+ + Trans-Hex-2-enoyl-CoA + NADH → Hexanoyl-CoA (n-C6:0CoA) + NAD+  (cytosol)
   Genes: WP_093608824.1 or WP_093617007.1 or WP_093617792.1

3. Fatty acid  CoA ligase  tetradecanoate (FACOAL140)
   ATP + CoA + Tetradecanoate (n-C14:0) → AMP + Diphosphate + Tetradecanoyl-CoA (n-C14:0CoA)  (cytosol)
   Genes: WP_093606942.1 or WP_093609050.1 or WP_093616708.1 or WP_093617798.1

Genes: WP_093608824.1, WP_093615327.1, WP_093615337.1, WP_093617007.1, WP_093617792.1, WP_093617794.1, WP_093606942.1, WP_093609050.1, WP_093616708.1, WP_093617798.1